A KEGG organism pathway
Organism: Sphingomonas alpina (Prokaryotes > Bacteria > Alphaproteobacteria > Sphingomonas)
Derived from the reference map by orthology, which does not show that the pathway is active here.

Reactions
  L-Glutamate => gamma-L-Glutamyl-L-cysteine. ATP + L-Glutamate + L-Cysteine <=> ADP + Orthophosphate + gamma-L-Glutamyl-L-cysteine (R00894, EC 6.3.2.2). Catalysed by glutamate---cysteine ligase: H3Z74_03060.
  NADPH + Glutathione disulfide => NADP+ + Glutathione. 2 Glutathione + NADP+ <=> Glutathione disulfide + NADPH + H+ (R00115, EC 1.8.1.7). Catalysed by glutathione reductase (NADPH): gorA (H3Z74_01330).
  Glutathione => Glutathione disulfide. Hydrogen peroxide + 2 Glutathione <=> Glutathione disulfide + 2 H2O (R00274, EC 1.11.1.9). Catalysed by glutathione peroxidase: H3Z74_08665.
  Glutathione => Cys-Gly + L-Glutamate. Glutathione + H2O <=> Cys-Gly + L-Glutamate (R00494, EC 3.4.19.13). Catalysed by gamma-glutamyltranspeptidase / glutathione hydrolase: ggt (H3Z74_02785).
  Cys-Gly => Glycine + L-Cysteine. Cys-Gly + H2O <=> L-Cysteine + Glycine (R00899, EC 3.4.11.1, 3.4.11.2). Catalysed by leucyl aminopeptidase: H3Z74_08930, H3Z74_10570; aminopeptidase N: pepN (H3Z74_23880).
  Glutathione + L-Amino acid => (5-L-Glutamyl)-L-amino acid + Cys-Gly. Glutathione + L-Amino acid <=> Cys-Gly + (5-L-Glutamyl)-L-amino acid (R01262, EC 2.3.2.2). Catalysed by gamma-glutamyltranspeptidase / glutathione hydrolase: ggt.
  RX + Glutathione => R-S-Glutathione. RX + Glutathione <=> Halide + R-S-Glutathione (R03522, EC 2.5.1.18). Catalysed by glutathione S-transferase: H3Z74_00160, H3Z74_02555, H3Z74_02600, H3Z74_03575, H3Z74_03600, H3Z74_04370, H3Z74_07795, H3Z74_07875, H3Z74_09310, H3Z74_12235, H3Z74_12490, H3Z74_15070, H3Z74_15190, H3Z74_15300, H3Z74_16655, gstA (H3Z74_16795), H3Z74_17020, H3Z74_18390, H3Z74_18425, H3Z74_21145, H3Z74_23900.
  R-S-Glutathione => R-S-Cysteinylglycine + L-Glutamate. R-S-Glutathione + H2O <=> R-S-Cysteinylglycine + L-Glutamate (R03916, EC 2.3.2.2). Catalysed by gamma-glutamyltranspeptidase / glutathione hydrolase: ggt.
  R-S-Cysteinylglycine => S-Substituted L-cysteine + Glycine. R-S-Cysteinylglycine + H2O <=> S-Substituted L-cysteine + Glycine (R04951, EC 3.4.11.1, 3.4.11.2). Catalysed by leucyl aminopeptidase: H3Z74_08930, H3Z74_10570; aminopeptidase N: pepN.
  Glutathione => Glutathione disulfide. 2 Glutathione + ROOH <=> Glutathione disulfide + H2O + ROH (R12578, EC 1.11.1.27). Catalysed by glutaredoxin/glutathione-dependent peroxiredoxin: H3Z74_07695.
  NADP+ => NADPH. Isocitrate + NADP+ <=> 2-Oxoglutarate + CO2 + NADPH + H+ (R00267, EC 1.1.1.42). Catalysed by isocitrate dehydrogenase: H3Z74_09265.
  NADP+ => NADPH. 6-Phospho-D-gluconate + NADP+ <=> D-Ribulose 5-phosphate + CO2 + NADPH + H+ (R01528, EC 1.1.1.44). Catalysed by 6-phosphogluconate dehydrogenase: gnd (H3Z74_08265).
  NADP+ => NADPH. beta-D-Glucose 6-phosphate + NADP+ <=> D-Glucono-1,5-lactone 6-phosphate + NADPH + H+ (R02736, EC 1.1.1.363, 1.1.1.49). Catalysed by glucose-6-phosphate 1-dehydrogenase: zwf (H3Z74_08605).
  L-Ornithine => Putrescine. L-Ornithine <=> Putrescine + CO2 (R00670, EC 4.1.1.17). Catalysed by ornithine decarboxylase: H3Z74_07305.
  Putrescine => Spermidine. S-Adenosylmethioninamine + Putrescine <=> 5'-Methylthioadenosine + Spermidine (R01920, EC 2.5.1.16). Catalysed by spermidine synthase: H3Z74_00780.
  Cadaverine => Aminopropylcadaverine. S-Adenosylmethioninamine + Cadaverine <=> 5'-Methylthioadenosine + Aminopropylcadaverine (R08359, EC 2.5.1.16). Catalysed by spermidine synthase: H3Z74_00780.

The pathway described above: Glutathione metabolism - Sphingomonas alpina
KEGG pathway spap00480
Class: Metabolism > Metabolism of other amino acids
